Organism: Setaria viridis
Source: MapMan bin assignment (PLAZA 5.0)

Genes assigned to this bin (1):
- LOC117865227 (ceramide kinase)

MapMan bin: Lipid metabolism > sphingolipid biosynthesis > ceramide kinase
Identifier: 5.4.13
Parent bin: Lipid metabolism > sphingolipid biosynthesis
